Organism: Magnolia biondii
Source: MapMan bin assignment (PLAZA 5.0)

Component DRE2 (3):
MBI03_g24013_MAGBIO, MBI06_g34034_MAGBIO, MBI06_g36503_MAGBIO

Component TAH18 (1):
MBI19_g21647_MAGBIO

MapMan bin: Coenzyme metabolism > iron-sulfur cluster assembly machinery > cytosolic CIA system > assembly phase > electron donor complex
Identifier: 7.11.3.1.1
Parent bin: Coenzyme metabolism > iron-sulfur cluster assembly machinery > cytosolic CIA system > assembly phase
Child terms with annotated genes: Coenzyme metabolism > iron-sulfur cluster assembly machinery > cytosolic CIA system > assembly phase > electron donor complex > component DRE2 (3); Coenzyme metabolism > iron-sulfur cluster assembly machinery > cytosolic CIA system > assembly phase > electron donor complex > component TAH18 (1)
